Methionine Metabolism in Neisseria animaloris DSM 21642
Subsystem of EMBL GEMs Neisseria animaloris DSM 21642, a genome-scale metabolic model of Neisseria animaloris DSM 21642. It holds 21 reactions and 9 genes.
The model file names no subsystems; reactions are grouped by the subsystem or pathway that their identifiers have in BiGG, VMH, KEGG or MetaCyc, so a group may be only a fragment of its pathway.

1. Homoserine O trans acetylase, EC 2.3.1.31
   Acetyl-CoA + L-Homoserine <-> Coenzyme A + O Acetyl L homoserine  (cytosol)
   Genes: WP_085390387.1 and WP_085390388.1

2. O acetylhomoserine  thiol  lyase, EC 2.5.1.49
   Hydrogen sulfide + O Acetyl L homoserine -> Acetate + H+ + L-Homocysteine  (cytosol)
   Genes: WP_085389360.1

3. Methionine synthase, EC 2.1.1.13
   5-Methyltetrahydrofolate + L-Homocysteine -> H+ + L-Methionine + 5,6,7,8-Tetrahydrofolate  (cytosol)
   Genes: WP_085390048.1

4. Methionine adenosyltransferase, EC 2.5.1.6
   ATP + H2O + L-Methionine -> S-Adenosyl-L-methionine + Phosphate + Diphosphate  (cytosol)
   Genes: WP_085391179.1

5. Cytosine 5 methyltransferase, EC 2.1.1.37
   S-Adenosyl-L-methionine + Cytosine <-> S-Adenosyl-L-homocysteine + H+ + 5-Methylcytosine  (cytosol)

6. S-adenosylhomocysteine nucleosidase, EC 3.2.2.9
   S-Adenosyl-L-homocysteine + H2O -> Adenine + S-Ribosyl-L-homocysteine  (cytosol)
   Genes: WP_085391154.1

7. S-ribosylhomocysteine cleavage enzyme, EC 4.4.1.21
   S-Ribosyl-L-homocysteine -> 4,5-dihydroxy-2,3-pentanedione + L-Homocysteine  (cytosol)
   Genes: WP_085389332.1

8. 4,5-dihydroxy-2,3-pentanedione cyclization (spontaneous)
   4,5-dihydroxy-2,3-pentanedione -> H2O + 4-hydroxy-5-methyl-3(2H)-furanone  (cytosol)
   Genes: none (spontaneous)

9. METS, EC 2.1.1.13
   5-Methyltetrahydrofolate + L-Homocysteine -> L-Methionine + 5,6,7,8-Tetrahydrofolate  (cytosol)
   Genes: WP_085390048.1

10. Methionine g lyase, EC 4.4.1.11
   H2O + L-Methionine -> 2-Oxobutanoate + Ammonium + Methanethiol  (cytosol)
   Genes: WP_085391207.1

11. Methionine oxidation (spontaneous)
   Hydrogen peroxide + L-Methionine -> H2O + L-Methionine Sulfoxide  (cytosol)
   Genes: none (spontaneous)

12. L-methionine-S-oxide reductase, EC 1.8.4.14
   L-Methionine Sulfoxide + Reduced thioredoxin -> H2O + L-Methionine + Oxidized thioredoxin  (cytosol)
   Genes: WP_085389327.1

13. Methionine oxidation 2 (spontaneous)
   Hydrogen peroxide + L-Methionine -> H2O + L-methionine-R-sulfoxide  (cytosol)
   Genes: none (spontaneous)

14. L-methionine-R-sulfoxide reductase, EC 1.8.4.14
   L-methionine-R-sulfoxide + Reduced thioredoxin -> H2O + L-Methionine + Oxidized thioredoxin  (cytosol)
   Genes: WP_085389327.1

15. Metb1, EC 2.5.1.48
   L-Cysteine + O Acetyl L homoserine -> Acetate + L-Cystathionine + H+  (cytosol)
   Genes: WP_085389360.1

16. Cystathionine g lyase, EC 4.4.1.1
   L-Cystathionine + H2O -> 2-Oxobutanoate + L-Cysteine + Ammonium  (cytosol)
   Genes: WP_085389360.1

17. O-succinylhomoserine lyase (L-cysteine), EC 2.5.1.48
   L-Cysteine + O-Succinyl-L-homoserine -> L-Cystathionine + H+ + Succinate  (cytosol)
   Genes: WP_085389360.1 or (WP_085389360.1 and WP_085391207.1)

18. Cystathionine b-lyase, EC 4.4.1.8
   L-Cystathionine + H2O -> L-Homocysteine + Ammonium + Pyruvate  (cytosol)
   Genes: WP_085389360.1

19. Homoserine O-succinyltransferase, EC 2.3.1.46
   L-Homoserine + Succinyl-CoA -> Coenzyme A + O-Succinyl-L-homoserine  (cytosol)

20. O-succinylhomoserine lyase (H2S), EC 2.5.1.48
   Hydrogen sulfide + O-Succinyl-L-homoserine -> H+ + L-Homocysteine + Succinate  (cytosol)
   Genes: WP_085389360.1

21. O succinylhomoserine lyase  elimination   reversible, EC 4.2.99.9
   H2O + O-Succinyl-L-homoserine -> 2-Oxobutanoate + H+ + Ammonium + Succinate  (cytosol)
   Genes: WP_085389360.1 or (WP_085389360.1 and WP_085391207.1)

Genes: WP_085391154.1, WP_085389360.1, WP_085390387.1, WP_085390388.1, WP_085391179.1, WP_085391207.1, WP_085390048.1, WP_085389327.1, WP_085389332.1